Glycoside Hydrolase family GH133
================================

CAZy family.
Mechanism: Inverting a
3D Structure Status: ( α / α ) 6 barrel
Catalytic Nucleophile/Base: Asp
Catalytic Proton Donor: Asp
Note: A long overdue family, created from Nakayama et al. J Biol Chem. 276 (2001) 28824-28828 (PMID:11375985)

Activities (name, then the residues and bonds around the reacting bond, then the reactant):
EC 3.2.1.33: glycogen exo-a-1,6-glucosidase [aDGlcp 1,6 aDGlcp 1,4 aDGlcp H2O
Characterized enzymes:
glycogen-debranching enzyme 1 (AGL), EC 3.2.1.33 - Homo sapiens; GenBank AAB48466.1; UniProt A0A0M4G3H8, A0A0S2A4E4, D3DT51, G1UI17, P35573; PDB 8ZEQ
glycogen-debranching enzyme (Agl), EC 3.2.1.33 - Oryctolagus cuniculus; GenBank AAA16364.1; UniProt P35574
glycogen-debranching enzyme (YPR184W; Gdb1), EC 3.2.1.33 - Saccharomyces cerevisiae S288c; GenBank AAB68117.1; UniProt Q06625, Q06625